One subsystem of Gut microbiome atlas model msp_1958, a genome-scale metabolic model of unclassified Sutterellaceae (metagenomic species pangenome msp_1958): 14 reactions.
The model file names no subsystems; reactions are grouped by the subsystem or pathway that their identifiers have in BiGG, VMH, KEGG or MetaCyc, so a group may be only a fragment of its pathway.

1. sn-Glycero-3-phosphocholine glycerophosphohydrolase, EC 3.1.4.2, 3.1.4.46
   H2O + Glycerophosphocholine -> Glycerol-3-phosphate + Choline  (cytosol)

2. sn-Glycerol-3-phosphate:(acceptor) 2-oxidoreductase, EC 1.1.99.5
   FAD + Glycerol-3-phosphate <-> Glycerone-phosphate + FADH2  (cytosol)

3. sn-Glycerol-3-phosphate:NAD+ 2-oxidoreductase, EC 1.1.1.8, 1.1.1.94, 1.1.1.261
   NADH + H+ + Glycerone-phosphate -> NAD + Glycerol-3-phosphate  (cytosol)

4. CTP:sn-glycerol-3-phosphate cytidylyltransferase, EC 2.7.7.39
   CTP + Glycerol-3-phosphate <-> PPi + CDPglycerol  (cytosol)

5. CDPdiacylglycerol:sn-glycerol-3-phosphate 3-phosphatidyltransferase, EC 2.7.8.5
   Glycerol-3-phosphate + CDP-diacylglycerol -> CMP + Phosphatidylglycerophosphate  (cytosol)

6. Phosphatidylglycerophosphate phosphohydrolase, EC 3.1.3.27
   H2O + Phosphatidylglycerophosphate -> Phosphate + H+ + Phosphatidylglycerol  (cytosol)

7. rxn06081, EC 2.7.8.-
   CDP-diacylglycerol + Phosphatidylglycerol -> CMP + Cardiolipin  (cytosol)

8. cardiolipin synthase, EC 2.7.8.-
   2 Phosphatidylglycerol <-> Glycerol + Cardiolipin  (cytosol)

9. sn-Glycero-3-phosphoethanolamine glycerophosphohydrolase, EC 3.1.4.2, 3.1.4.46
   H2O + Glycerophosphoethanolamine -> Glycerol-3-phosphate + Aminoethanol  (cytosol)

10. CTP:phosphatidate cytidyltransferase, EC 2.7.7.41
   CTP + 1,2-diacyl-sn-glycerol 3-phosphate <-> PPi + CDP-diacylglycerol  (cytosol)

11. Phsophatidyl-L-serine carboxy-lyase, EC 4.1.1.65
   H+ + ps_BS -> CO2 + Phosphatidylethanolamine  (cytosol)

12. S-Adenosyl-L-methionine:phosphatidylethanolamine N-methyltransferase, EC 2.1.1.17
   S-Adenosyl-L-methionine + Phosphatidylethanolamine -> S-Adenosyl-homocysteine + H+ + Phosphatidyl-N-methylethanolamine  (cytosol)

13. S-Adenosyl-L-methionine:phosphatidyl-N-methylethanolamine, EC 2.1.1.71
   S-Adenosyl-homocysteine + H+ + Lecithin -> S-Adenosyl-L-methionine + Phosphatidyl-N-dimethylethanolamine  (cytosol)

14. S-Adenosyl-L-methionine:phosphatidyl-N-methylethanolamine, EC 2.1.1.71
   S-Adenosyl-L-methionine + Phosphatidyl-N-methylethanolamine <-> S-Adenosyl-homocysteine + Phosphatidyl-N-dimethylethanolamine  (cytosol)

Subsystem: Glycerophospholipid metabolism